Glutamate biosynthesis V

Organism: Triticum spelta subsp. spelta
Source: Plant Reactome R-TSP-1119420; GO: L-glutamate biosynthetic process (GO:0097054)

Inferred computationally, by protein orthology, from the curated rice pathway; names of forms and residue numbers follow that pathway's proteins.

Part of: Amino acid biosynthesis

Steps:

Step 1. L-glutamine+2-oxaloglutarate+ 2 reduced ferredoxins->2 L-glutamate+2 oxidized ferredoxins
Equation: 2 a reduced ferredoxin + L-Gln + 2OG -> 2 L-Glu + 2 an oxidized ferredoxin
Takes place in: plastid stroma
Catalysed by: Homologues of glutamate synthase (ferredoxin) (LOC_OS07G46460.1), glutamate synthase (ferredoxin) activity (EC 1.4.7.1)
Where:
  L-Gln = L-glutamine zwitterion
  2OG = 2-oxoglutarate(2-)
  L-Glu = L-glutamate(1-)
  Homologues of glutamate synthase (ferredoxin) (LOC_OS07G46460.1) = any of TraesTSP2A01G143400, TraesTSP2D01G153600, TraesTSP2B01G170200
Follows, from another pathway: Formation of L-Gln from L-Glu in cytosol (in Glutamine biosynthesis I)

Genes (3): TraesTSP2A01G143400, TraesTSP2B01G170200, TraesTSP2D01G153600